Thymidylate biosynthesis in Xanthomonas campestris pv. campestris ATCC 33913

Genome GCF_000007145.1 (Gammaproteobacteria); 4 of 7 orthologous groups present.

- Dcd, dCTP deaminase (COG0717; EC 3.5.4.13): XCC_RS13350 (WP_011037700.1, 189 aa)
- Dut, dUTP pyrophosphatase (dUTPase) (COG0756; EC 3.6.1.23): XCC_RS19975 (WP_029217103.1, 155 aa)
- ThyA, Thymidylate synthase (COG0207; EC 2.1.1.45): XCC_RS04085 (WP_011036023.1, 264 aa)
- Tmk, Thymidylate kinase (COG0125; EC 2.7.4.9): XCC_RS20375 (WP_011039005.1, 227 aa)
Not found in this genome: NrdD (COG1328), Dut2 (COG4508), ThyX (COG1351)
